Organism: Allium sativum
Source: MapMan bin assignment (PLAZA 5.0)

Genes assigned to this bin (1):
- Asa7G00491

MapMan bin: RNA processing > RNA surveillance > mRNA deadenylation-dependent decay > mRNA deadenylation > CCR4-NOT complex > scaffold component NOT1
Identifier: 16.4.2.1.2.3
Parent bin: RNA processing > RNA surveillance > mRNA deadenylation-dependent decay > mRNA deadenylation > CCR4-NOT complex
